A KEGG organism pathway
Organism: Streptomyces finlayi (Prokaryotes > Bacteria > Actinomycetota > Streptomyces)
Genes are placed on KEGG's reference pathway by orthology. The organism may not use every step.

Reaction sequence 1
Step 1: Phosphatidate => CDP-diacylglycerol. CTP + Phosphatidate <=> Diphosphate + CDP-diacylglycerol (R01799, EC 2.7.7.41). Catalysed by phosphatidate cytidylyltransferase: F0344_08670.
Step 2: CDP-diacylglycerol => Phosphatidylserine. CDP-diacylglycerol + L-Serine <=> CMP + Phosphatidylserine (R01800, EC 2.7.8.8). Catalysed by CDP-diacylglycerol---serine O-phosphatidyltransferase: pssA (F0344_03890).
Step 3: Phosphatidylserine => Phosphatidylethanolamine. Phosphatidylserine <=> Phosphatidylethanolamine + CO2 (R02055, EC 4.1.1.65). Catalysed by phosphatidylserine decarboxylase: F0344_03885.

Further reactions
  1,2-Diacyl-sn-glycerol => Phosphatidate. ATP + 1,2-Diacyl-sn-glycerol <=> ADP + Phosphatidate (R02240, EC 2.7.1.107). Catalysed by diacylglycerol kinase (ATP): F0344_30330.
  Phosphatidylcholine => Choline phosphate + 1,2-Diacyl-sn-glycerol. Phosphatidylcholine + H2O <=> 1,2-Diacyl-sn-glycerol + Choline phosphate (R01312, EC 3.1.4.3). Catalysed by phospholipase C: F0344_09300.
  sn-Glycero-3-phosphocholine => sn-Glycerol 3-phosphate + Choline. sn-Glycero-3-phosphocholine + H2O <=> Choline + sn-Glycerol 3-phosphate (R01030, EC 3.1.4.46). Catalysed by glycerophosphoryl diester phosphodiesterase: F0344_08600, F0344_17225, F0344_24795, F0344_28610, F0344_30720, F0344_31390, F0344_32605.
  sn-Glycerol 3-phosphate <=> Glycerone phosphate. sn-Glycerol 3-phosphate + NAD+ <=> Glycerone phosphate + NADH + H+ (R00842, EC 1.1.1.94). Catalysed by glycerol-3-phosphate dehydrogenase (NAD(P)+): F0344_08970.
  1-Acyl-sn-glycerol 3-phosphate => Phosphatidate. Phosphatidate + CoA <=> 1-Acyl-sn-glycerol 3-phosphate + Acyl-CoA (R02241, EC 2.3.1.51). Catalysed by 1-acyl-sn-glycerol-3-phosphate acyltransferase: F0344_27755, F0344_29605, F0344_30715, F0344_32140.
  Glycerone phosphate => sn-Glycerol 1-phosphate. sn-Glycerol 1-phosphate + NAD+ <=> Glycerone phosphate + NADH + H+ (R05679, EC 1.1.1.261). Catalysed by glycerol-1-phosphate dehydrogenase [NAD(P)+]: F0344_02735.
  Glycerone phosphate => sn-Glycerol 1-phosphate. sn-Glycerol 1-phosphate + NADP+ <=> Glycerone phosphate + NADPH + H+ (R05680, EC 1.1.1.261). Catalysed by glycerol-1-phosphate dehydrogenase [NAD(P)+]: F0344_02735.
  sn-Glycerol 3-phosphate <=> Glycerone phosphate. sn-Glycerol 3-phosphate + NADP+ <=> Glycerone phosphate + NADPH + H+ (R00844, EC 1.1.1.94). Catalysed by glycerol-3-phosphate dehydrogenase (NAD(P)+): F0344_08970.
  sn-Glycerol 3-phosphate <=> Glycerone phosphate. sn-Glycerol 3-phosphate + FAD <=> Glycerone phosphate + FADH2 (R00848, EC 1.1.5.3). Catalysed by glycerol-3-phosphate dehydrogenase: F0344_13595, F0344_30175.
  sn-Glycerol 3-phosphate => CDP-glycerol. CTP + sn-Glycerol 3-phosphate <=> Diphosphate + CDP-glycerol (R00856, EC 2.7.7.39). Catalysed by glycerol-3-phosphate cytidylyltransferase: F0344_06085.
  Phosphatidylethanolamine => Ethanolamine phosphate + 1,2-Diacyl-sn-glycerol. Phosphatidylethanolamine + H2O <=> 1,2-Diacyl-sn-glycerol + Ethanolamine phosphate (R02052, EC 3.1.4.3). Catalysed by phospholipase C: F0344_09300.
  sn-Glycero-3-phosphoethanolamine => Ethanolamine + sn-Glycerol 3-phosphate. sn-Glycero-3-phosphoethanolamine + H2O <=> Ethanolamine + sn-Glycerol 3-phosphate (R01470, EC 3.1.4.46). Catalysed by glycerophosphoryl diester phosphodiesterase: F0344_08600, F0344_17225, F0344_24795, F0344_28610, F0344_30720, F0344_31390, F0344_32605.
  CDP-diacylglycerol => Phosphatidylglycerophosphate. CDP-diacylglycerol + sn-Glycerol 3-phosphate <=> CMP + Phosphatidylglycerophosphate (R01801, EC 2.7.8.5). Catalysed by CDP-diacylglycerol---glycerol-3-phosphate 3-phosphatidyltransferase: pgsA (F0344_08210).
  Phosphatidylglycerol => 1,2-Diacyl-sn-glycerol + 1,2-Diacyl-sn-glycerol. Phosphatidylglycerol + H2O <=> 1,2-Diacyl-sn-glycerol + sn-Glycerol 3-phosphate (R02027, EC 3.1.4.3). Catalysed by phospholipase C: F0344_09300.
  CDP-diacylglycerol + Phosphatidylglycerol => Cardiolipin. Phosphatidylglycerol + CDP-diacylglycerol <=> Cardiolipin + CMP (R02030, EC 2.7.8.41). Catalysed by cardiolipin synthase (CMP-forming): F0344_31535.
  Phosphatidylglycerol => Cardiolipin. 2 Phosphatidylglycerol <=> Cardiolipin + Glycerol (R07390, EC 2.7.8.-). Catalysed by cardiolipin synthase A/B: F0344_20650.

Compounds on the reference map, across all species
Acyl-CoA; L-Serine; Acetaldehyde; sn-Glycerol 3-phosphate; Glycerone phosphate; Choline; Phosphatidylcholine; Ethanolamine; CDP-diacylglycerol; CDP-choline; Phosphatidylglycerol; Ethanolamine phosphate; Phosphatidylethanolamine; Phosphatidate; CDP-glycerol; CDP-ethanolamine; Choline phosphate; sn-Glycerol 1-phosphate; 1,2-Diacyl-sn-glycerol; sn-Glycero-3-phosphocholine; 1-Acyl-sn-glycerol 3-phosphate; 1-Phosphatidyl-D-myo-inositol; N-Methylethanolamine phosphate; sn-Glycero-3-phosphoethanolamine; Phosphatidyl-N-methylethanolamine; Acetylcholine; Phosphatidylserine; Acylglycerone phosphate; 1-Acylglycerophosphoinositol; L-Serine-phosphoethanolamine; Phosphatidylglycerophosphate; 2-Acyl-sn-glycerol 3-phosphate; 1-Acyl-sn-glycero-3-phosphocholine; 2-Acyl-sn-glycero-3-phosphocholine; Phosphatidyl-N-dimethylethanolamine; 1-Acyl-sn-glycero-3-phosphoethanolamine; 3-(O-Geranylgeranyl)-sn-glycerol 1-phosphate; 2,3-Bis-(O-geranylgeranyl)-sn-glycerol 1-phosphate; 2-Acyl-sn-glycero-3-phosphoethanolamine; 2-Acyl-sn-glycero-3-phosphoserine; Aminoacyl-phosphatidylglycerol; Cardiolipin; Triethanolamine; Diethanolamine; Phosphodimethylethanolamine; CDP-2,3-bis-(O-geranylgeranyl)-sn-glycerol; 1-Acyl-sn-glycero-3-phosphoserine; 1-Acyl-sn-glycero-3-phosphoglycerol; Monolysocardiolipin; Diacylglycerylhomoserine; Diacylglyceryl-N,N,N-trimethylhomoserine; 2,3-Bis-(O-geranylgeranyl)-sn-glycero-1-phospho-L-serine; 2,3-Bis-(O-phytanyl)-sn-glycerol 1-phosphate; Heptaprenylglyceryl phosphate; Heptaprenylglycerol; Diacetylheptaprenylglycerol

This pathway is Glycerophospholipid metabolism - Streptomyces finlayi.
KEGG pathway sfiy00564
Class: Metabolism > Lipid metabolism

Modules complete in this genome
  Phosphatidylethanolamine (PE) biosynthesis, PA => PS => PE (M00093)

Related pathways
  Glycolysis / Gluconeogenesis; Glycine, serine and threonine metabolism; Glycerolipid metabolism; Inositol phosphate metabolism; Pyruvate metabolism
